Caprolactam degradation - Citrobacter enshiensis
KEGG pathway cens00930
Organism: Citrobacter enshiensis (Prokaryotes > Bacteria > Enterobacteria > Citrobacter)
The steps and any description are KEGG's general ones. This genome's genes are matched to them by orthology.
Class: Metabolism > Xenobiotics biodegradation and metabolism

Reactions
* 5-Carboxy-2-pentenoyl-CoA => (3S)-3-Hydroxyadipyl-CoA. 5-Carboxy-2-pentenoyl-CoA + H2O <=> (3S)-3-Hydroxyadipyl-CoA (R06942, EC 4.2.1.17). Catalysed by enoyl-CoA hydratase: P2W74_11640; 3-hydroxyacyl-CoA dehydrogenase / enoyl-CoA hydratase / 3-hydroxybutyryl-CoA epimerase: fadJ (P2W74_07140); 3-hydroxyacyl-CoA dehydrogenase / enoyl-CoA hydratase / 3-hydroxybutyryl-CoA epimerase / enoyl-CoA isomerase: fadB (P2W74_22765).
* (3S)-3-Hydroxyadipyl-CoA => 3-Oxoadipyl-CoA. (3S)-3-Hydroxyadipyl-CoA + NAD+ <=> 3-Oxoadipyl-CoA + NADH + H+ (R06941, EC 1.1.1.35). Catalysed by 3-hydroxyacyl-CoA dehydrogenase / enoyl-CoA hydratase / 3-hydroxybutyryl-CoA epimerase: fadJ; 3-hydroxyacyl-CoA dehydrogenase / enoyl-CoA hydratase / 3-hydroxybutyryl-CoA epimerase / enoyl-CoA isomerase: fadB.
